MapMan bin: Cell wall organisation > cutin and suberin
Species: Zea mays
Database: MapMan bin assignment (MapMan store resource 537)
Identifier: 21.9
Parent bin: Cell wall organisation
Child terms with annotated genes: Cell wall organisation > cutin and suberin > cuticular lipid formation (41); Cell wall organisation > cutin and suberin > alkyl-hydrocinnamate biosynthesis (4); Cell wall organisation > cutin and suberin > biosynthesis regulation (5); Cell wall organisation > cutin and suberin > export (5); Cell wall organisation > cutin and suberin > cutin polyester biosynthesis (12)

Cell wall organisation > cutin and suberin > cuticular lipid formation (41):
- LOC100191966 (uncharacterized LOC100191966)
- LOC100126901 (ferric-chelate reductase (NADH)2)
- LOC100217282 (uncharacterized LOC100217282)
- LOC100193450 (uncharacterized LOC100193450)
- LOC100192044 (uncharacterized LOC100192044)
- Zm00001d035685
- LOC100272790 (uncharacterized LOC100272790)
- LOC100272754 (uncharacterized LOC100272754)
- LOC100280283 (Glycerol-3-phosphate acyltransferase 5)
- LOC100501810 (cytochrome P450 86A2)
- LOC100282504 (epoxide hydrolase 2)
- LOC100273076 (uncharacterized LOC100273076)
- LOC109943550 (cytochrome b5)
- LOC103651350 (O-acyltransferase WSD1)
- LOC100216924 (uncharacterized LOC100216924)
- LOC100192547 (gl1 protein)
- LOC100281523 (protein HOTHEAD)
- LOC103627487 (cytochrome b5)
- LOC100273958 (cytochrome b5)
- LOC100286370 (uncharacterized LOC100286370)
- LOC103625878 (cytochrome b5)
- LOC109943508 (cytochrome b5)
- LOC100382841 (uncharacterized LOC100382841)
- LOC100381910 (uncharacterized LOC100381910)
- LOC103643196 (fatty acyl-CoA reductase 1)
- LOC100192011 (putative cytochrome P450 superfamily protein)
- LOC542154 (glossy 1)
- LOC100280261 (uncharacterized LOC100280261)
- LOC100383035 (uncharacterized LOC100383035)
- LOC100191335 (ferric-chelate reductase (NADH)1)
- LOC100283845 (epoxide hydrolase 2)
- LOC100280351 (uncharacterized LOC100280351)
- LOC100501369 (Fatty acyl-CoA reductase 1)
- LOC100191740 (uncharacterized LOC100191740)
- LOC100501739 (uncharacterized LOC100501739)
- LOC100193602 (uncharacterized LOC100193602)
- LOC100273463 (putative cytochrome P450 superfamily protein)
- LOC100281378 (uncharacterized LOC100281378)
- LOC100273712 (uncharacterized LOC100273712)
- LOC100285021 (male sterility protein 2)
- LOC100273592 (putative cytochrome P450 superfamily protein)

Cell wall organisation > cutin and suberin > alkyl-hydrocinnamate biosynthesis (4):
- LOC100273498 (Omega-hydroxypalmitate O-feruloyl transferase)
- LOC100274114 (Omega-hydroxypalmitate O-feruloyl transferase)
- LOC100281533 (uncharacterized LOC100281533)
- LOC100284056 (uncharacterized LOC100284056)

Cell wall organisation > cutin and suberin > biosynthesis regulation (5):
LOC103638685, EREB46, LOC103629778, LOC100285731, LOC100283602

Cell wall organisation > cutin and suberin > export (5):
LOC100191531 LOC100280909 LOC100280733 LOC100284163 LOC100281487

Cell wall organisation > cutin and suberin > cutin polyester biosynthesis (12):
- LOC100279824 (GDSL esterase/lipase LTL1)
- LOC107275232 (uncharacterized LOC107275232)
- csu861 (GDSL esterase/lipase LTL1)
- LOC100193489 (uncharacterized LOC100193489)
- LOC100285073 (anther-specific proline-rich protein APG)
- LOC100280267 (uncharacterized LOC100280267)
- LOC103638133 (alpha/beta-Hydrolases superfamily protein)
- LOC103637402 (alpha/beta-Hydrolases superfamily protein)
- LOC103629429 (alpha/beta-Hydrolases superfamily protein)
- LOC100191512 (acyltransferase)
- LOC103633579 (probable lysophospholipase BODYGUARD 4)
- LOC100217152 (anther-specific proline-rich protein APG)
